MapMan bin: Phytohormone action > abscisic acid > biosynthesis > neoxanthin biosynthesis cofactor (NXD1)
Species: Hordeum vulgare
Database: MapMan bin assignment (PLAZA 5.0)
Identifier: 11.1.1.3
Parent bin: Phytohormone action > abscisic acid > biosynthesis

Genes assigned to this bin (1):
- Horvu_MOREX_1H01G283300
